Pathway: Purine metabolism - Kaistella jeonii
KEGG pathway cjg00230
Organism: Kaistella jeonii (Prokaryotes > Bacteria > Bacteroidota > Kaistella)
Derived from the reference map by orthology, which does not show that the pathway is active here.
Class: Metabolism > Nucleotide metabolism

[De novo purine biosynthesis, PRPP + glutamine => IMP (module M00048, complete in this genome)]
1) 5-Phospho-alpha-D-ribose 1-diphosphate + L-Glutamine => 5-Phosphoribosylamine. 5-Phosphoribosylamine + Diphosphate + L-Glutamate <=> L-Glutamine + 5-Phospho-alpha-D-ribose 1-diphosphate + H2O (R01072, EC 2.4.2.14). Catalysed by amidophosphoribosyltransferase: purF (NCTC13459_00168).
2) 5-Phosphoribosylamine => 5'-Phosphoribosylglycinamide. ATP + 5-Phosphoribosylamine + Glycine <=> ADP + Orthophosphate + 5'-Phosphoribosylglycinamide (R04144, EC 6.3.4.13). Catalysed by phosphoribosylamine---glycine ligase: purD (NCTC13459_00023).
3) 5'-Phosphoribosylglycinamide => 5'-Phosphoribosyl-N-formylglycinamide. 10-Formyltetrahydrofolate + 5'-Phosphoribosylglycinamide <=> Tetrahydrofolate + 5'-Phosphoribosyl-N-formylglycinamide (R04325, EC 2.1.2.2). Catalysed by phosphoribosylglycinamide formyltransferase 1: purN (NCTC13459_00021).
4) 5'-Phosphoribosyl-N-formylglycinamide => 2-(Formamido)-N1-(5'-phosphoribosyl)acetamidine. ATP + 5'-Phosphoribosyl-N-formylglycinamide + L-Glutamine + H2O <=> ADP + Orthophosphate + 2-(Formamido)-N1-(5'-phosphoribosyl)acetamidine + L-Glutamate (R04463, EC 6.3.5.3). Catalysed by phosphoribosylformylglycinamidine synthase: purL (NCTC13459_00164).
5) 2-(Formamido)-N1-(5'-phosphoribosyl)acetamidine => Aminoimidazole ribotide. ATP + 2-(Formamido)-N1-(5'-phosphoribosyl)acetamidine <=> ADP + Orthophosphate + Aminoimidazole ribotide (R04208, EC 6.3.3.1). Catalysed by phosphoribosylformylglycinamidine cyclo-ligase: purM (NCTC13459_00020).
6) Aminoimidazole ribotide => 5-Carboxyamino-1-(5-phospho-D-ribosyl)imidazole. ATP + Aminoimidazole ribotide + HCO3- <=> ADP + Orthophosphate + 5-Carboxyamino-1-(5-phospho-D-ribosyl)imidazole (R07404, EC 6.3.4.18). Catalysed by 5-(carboxyamino)imidazole ribonucleotide synthase: purK (NCTC13459_01278).
7) 5-Carboxyamino-1-(5-phospho-D-ribosyl)imidazole <=> 1-(5-Phospho-D-ribosyl)-5-amino-4-imidazolecarboxylate (R07405, EC 5.4.99.18). Catalysed by 5-(carboxyamino)imidazole ribonucleotide mutase: purE (NCTC13459_01273).
8) 1-(5-Phospho-D-ribosyl)-5-amino-4-imidazolecarboxylate <=> 1-(5'-Phosphoribosyl)-5-amino-4-(N-succinocarboxamide)-imidazole. ATP + 1-(5-Phospho-D-ribosyl)-5-amino-4-imidazolecarboxylate + L-Aspartate <=> ADP + Orthophosphate + 1-(5'-Phosphoribosyl)-5-amino-4-(N-succinocarboxamide)-imidazole (R04591, EC 6.3.2.6). Catalysed by phosphoribosylaminoimidazole-succinocarboxamide synthase: purC (NCTC13459_00167).
9) 1-(5'-Phosphoribosyl)-5-amino-4-(N-succinocarboxamide)-imidazole <=> 1-(5'-Phosphoribosyl)-5-amino-4-imidazolecarboxamide. 1-(5'-Phosphoribosyl)-5-amino-4-(N-succinocarboxamide)-imidazole <=> Fumarate + 1-(5'-Phosphoribosyl)-5-amino-4-imidazolecarboxamide (R04559, EC 4.3.2.2). Catalysed by adenylosuccinate lyase: purB (NCTC13459_00163).
10) 1-(5'-Phosphoribosyl)-5-amino-4-imidazolecarboxamide => 1-(5'-Phosphoribosyl)-5-formamido-4-imidazolecarboxamide. 10-Formyltetrahydrofolate + 1-(5'-Phosphoribosyl)-5-amino-4-imidazolecarboxamide <=> Tetrahydrofolate + 1-(5'-Phosphoribosyl)-5-formamido-4-imidazolecarboxamide (R04560, EC 2.1.2.3). Catalysed by phosphoribosylaminoimidazolecarboxamide formyltransferase / IMP cyclohydrolase: purH (NCTC13459_00022).
11) 1-(5'-Phosphoribosyl)-5-formamido-4-imidazolecarboxamide <=> IMP. IMP + H2O <=> 1-(5'-Phosphoribosyl)-5-formamido-4-imidazolecarboxamide (R01127, EC 3.5.4.10). Catalysed by phosphoribosylaminoimidazolecarboxamide formyltransferase / IMP cyclohydrolase: purH.

[Guanine ribonucleotide biosynthesis, IMP => GDP,GTP (module M00050, complete in this genome)]
1) IMP => Xanthosine 5'-phosphate. IMP + NAD+ + H2O <=> Xanthosine 5'-phosphate + NADH + H+ (R01130, EC 1.1.1.205). Catalysed by IMP dehydrogenase: guaB (NCTC13459_01545).
2) Xanthosine 5'-phosphate => GMP. ATP + Xanthosine 5'-phosphate + Ammonia <=> AMP + Diphosphate + GMP (R01230, EC 6.3.5.2). Catalysed by GMP synthase (glutamine-hydrolysing): guaA (NCTC13459_00025). Alternatively: ATP + Xanthosine 5'-phosphate + L-Glutamine + H2O <=> AMP + Diphosphate + GMP + L-Glutamate (R01231, EC 6.3.5.2). Catalysed by GMP synthase (glutamine-hydrolysing): guaA.
3) GMP <=> GDP. ATP + GMP <=> ADP + GDP (R00332, EC 2.7.4.8). Catalysed by guanylate kinase: gmk (NCTC13459_02636).
4) GDP <=> GTP. ATP + GDP <=> ADP + GTP (R00330, EC 2.7.4.6). Catalysed by nucleoside-diphosphate kinase: ndk (NCTC13459_00623).

[Adenine ribonucleotide biosynthesis, IMP => ADP,ATP (module M00049, complete in this genome)]
1) IMP => N6-(1,2-Dicarboxyethyl)-AMP. GTP + IMP + L-Aspartate <=> GDP + Orthophosphate + N6-(1,2-Dicarboxyethyl)-AMP (R01135, EC 6.3.4.4). Catalysed by adenylosuccinate synthase: purA (NCTC13459_00126).
2) N6-(1,2-Dicarboxyethyl)-AMP => AMP. N6-(1,2-Dicarboxyethyl)-AMP <=> Fumarate + AMP (R01083, EC 4.3.2.2). Catalysed by adenylosuccinate lyase: purB.
3) AMP <=> ADP. ATP + AMP <=> 2 ADP (R00127, EC 2.7.4.3). Catalysed by adenylate kinase: adk (NCTC13459_00124).
4) ADP <=> ATP. ATP + NDP <=> ADP + Nucleoside triphosphate (R00331, EC 2.7.4.6). Catalysed by nucleoside-diphosphate kinase: ndk.

[Deoxyribonucleotide biosynthesis, ADP/GDP/CDP/UDP => dATP/dGTP/dCTP/dUTP (module M00053, complete in this genome)]
1) ADP => dADP. dADP + Thioredoxin disulfide + H2O <=> Thioredoxin + ADP (R02017, EC 1.17.4.1). Catalysed by ribonucleoside-diphosphate reductase alpha chain: nrdE (NCTC13459_00975), nrdE2 (NCTC13459_02842); ribonucleoside-diphosphate reductase beta chain: nrdB (NCTC13459_02839).
2) dADP <=> dATP. ATP + dADP <=> ADP + dATP (R01137, EC 2.7.4.6). Catalysed by nucleoside-diphosphate kinase: ndk.
3) New starting compound: GDP => dGDP. dGDP + Thioredoxin disulfide + H2O <=> GDP + Thioredoxin (R02019, EC 1.17.4.1). Catalysed by ribonucleoside-diphosphate reductase alpha chain: nrdE, nrdE2; ribonucleoside-diphosphate reductase beta chain: nrdB.
4) dGDP <=> dGTP. ATP + dGDP <=> ADP + dGTP (R01857, EC 2.7.4.6). Catalysed by nucleoside-diphosphate kinase: ndk.
5) New starting compound: CDP => dCDP. dCDP + Thioredoxin disulfide + H2O <=> Thioredoxin + CDP (R02024, EC 1.17.4.1). Catalysed by ribonucleoside-diphosphate reductase alpha chain: nrdE, nrdE2; ribonucleoside-diphosphate reductase beta chain: nrdB.
6) dCDP => dCTP. ATP + dCDP <=> ADP + dCTP (R02326, EC 2.7.4.6). Catalysed by nucleoside-diphosphate kinase: ndk.
7) New starting compound: UDP => dUDP. dUDP + Thioredoxin disulfide + H2O <=> Thioredoxin + UDP (R02018, EC 1.17.4.1). Catalysed by ribonucleoside-diphosphate reductase alpha chain: nrdE, nrdE2; ribonucleoside-diphosphate reductase beta chain: nrdB.
8) dUDP => dUTP. ATP + dUDP <=> ADP + dUTP (R02331, EC 2.7.4.6). Catalysed by nucleoside-diphosphate kinase: ndk.

[Guanine ribonucleotide degradation, GMP => Urate (module M00959, partly present)]
1) GMP => Guanosine. GMP + H2O <=> Guanosine + Orthophosphate (R01227, EC 3.1.3.5). Catalysed by 5'-nucleotidase: yfkN_2 (NCTC13459_02909); 5'/3'-nucleotidase: surE (NCTC13459_02070).
2) Guanosine <=> Guanine. Guanosine + Orthophosphate <=> Guanine + alpha-D-Ribose 1-phosphate (R02147, EC 2.4.2.1). Catalysed by purine-nucleoside phosphorylase: punA (NCTC13459_01520); purine-nucleoside phosphorylase: deoD (NCTC13459_02407).
3) Guanine => Xanthine. Reaction R01676. No gene is listed for this step.
4) Xanthine => Urate. Reaction R02103 or R02107. No gene is listed for this step.

[Further reactions]
  IMP => Inosine. IMP + H2O <=> Inosine + Orthophosphate (R01126, EC 3.1.3.5). Catalysed by 5'-nucleotidase: yfkN_2; 5'/3'-nucleotidase: surE.
  AMP => Adenosine. AMP + H2O <=> Adenosine + Orthophosphate (R00183, EC 3.1.3.5). Catalysed by 5'-nucleotidase: yfkN_2; 5'/3'-nucleotidase: surE.
  Inosine <=> Hypoxanthine. Inosine + Orthophosphate <=> Hypoxanthine + alpha-D-Ribose 1-phosphate (R01863, EC 2.4.2.1). Catalysed by purine-nucleoside phosphorylase: punA; purine-nucleoside phosphorylase: deoD.
  5-Hydroxyisourate => 5-Hydroxy-2-oxo-4-ureido-2,5-dihydro-1H-imidazole-5-carboxylate. 5-Hydroxyisourate + H2O <=> 5-Hydroxy-2-oxo-4-ureido-2,5-dihydro-1H-imidazole-5-carboxylate (R06601, EC 3.5.2.17). Catalysed by 5-hydroxyisourate hydrolase: hiuH (NCTC13459_01172).
  D-Ribose 5-phosphate => 5-Phospho-alpha-D-ribose 1-diphosphate. ATP + D-Ribose 5-phosphate <=> AMP + 5-Phospho-alpha-D-ribose 1-diphosphate (R01049, EC 2.7.6.1). Catalysed by ribose-phosphate pyrophosphokinase: prs (NCTC13459_02099).
  1-(5'-Phosphoribosyl)-5-amino-4-imidazolecarboxamide <=> 5-Amino-4-imidazolecarboxyamide. 1-(5'-Phosphoribosyl)-5-amino-4-imidazolecarboxamide + Diphosphate <=> 5-Amino-4-imidazolecarboxyamide + 5-Phospho-alpha-D-ribose 1-diphosphate (R04378, EC 2.4.2.7). Catalysed by adenine phosphoribosyltransferase: apt (NCTC13459_01902).
  Adenine => Hypoxanthine. Adenine + H2O <=> Hypoxanthine + Ammonia (R01244, EC 3.5.4.2). Catalysed by adenine deaminase: NCTC13459_00685.
  Hypoxanthine => IMP. IMP + Diphosphate <=> Hypoxanthine + 5-Phospho-alpha-D-ribose 1-diphosphate (R01132, EC 2.4.2.8). Catalysed by hypoxanthine phosphoribosyltransferase: hpt (NCTC13459_00125).
  Adenine <=> Deoxyadenosine. Deoxyadenosine + Orthophosphate <=> Adenine + 2-Deoxy-D-ribose 1-phosphate (R02557, EC 2.4.2.1). Catalysed by purine-nucleoside phosphorylase: punA; purine-nucleoside phosphorylase: deoD.
  Deoxyadenosine => dAMP. ATP + Deoxyadenosine <=> ADP + dAMP (R02089, EC 2.7.1.76). Catalysed by deoxyadenosine/deoxycytidine kinase: dck (NCTC13459_00907).
  dAMP <=> dADP. ATP + dAMP <=> ADP + dADP (R01547, EC 2.7.4.3). Catalysed by adenylate kinase: adk.
  dAMP <=> Deoxyadenosine. dAMP + H2O <=> Deoxyadenosine + Orthophosphate (R02088, EC 3.1.3.5). Catalysed by 5'-nucleotidase: yfkN_2; 5'/3'-nucleotidase: surE.
  Deoxyinosine <=> Hypoxanthine. Deoxyinosine + Orthophosphate <=> Hypoxanthine + 2-Deoxy-D-ribose 1-phosphate (R02748, EC 2.4.2.1). Catalysed by purine-nucleoside phosphorylase: punA; purine-nucleoside phosphorylase: deoD.
  AMP <=> Adenine. AMP + Diphosphate <=> Adenine + 5-Phospho-alpha-D-ribose 1-diphosphate (R00190, EC 2.4.2.7). Catalysed by adenine phosphoribosyltransferase: apt.
  Adenosine <=> Adenine. Adenosine + Orthophosphate <=> Adenine + alpha-D-Ribose 1-phosphate (R01561, EC 2.4.2.1). Catalysed by purine-nucleoside phosphorylase: punA; purine-nucleoside phosphorylase: deoD.
  Xanthine => Xanthosine 5'-phosphate. Xanthosine 5'-phosphate + Diphosphate <=> Xanthine + 5-Phospho-alpha-D-ribose 1-diphosphate (R02142, EC 2.4.2.8). Catalysed by hypoxanthine phosphoribosyltransferase: hpt.
  Xanthosine 5'-phosphate => Xanthosine. Xanthosine 5'-phosphate + H2O <=> Xanthosine + Orthophosphate (R02719, EC 3.1.3.5). Catalysed by 5'-nucleotidase: yfkN_2; 5'/3'-nucleotidase: surE.
  Xanthosine <=> Xanthine. Xanthosine + Orthophosphate <=> Xanthine + alpha-D-Ribose 1-phosphate (R02297, EC 2.4.2.1). Catalysed by purine-nucleoside phosphorylase: punA; purine-nucleoside phosphorylase: deoD.
  ATP => 3',5'-Cyclic AMP. ATP <=> 3',5'-Cyclic AMP + Diphosphate (R00089, EC 4.6.1.1). Catalysed by adenylate cyclase: NCTC13459_01275, NCTC13459_01718.
  GMP => IMP. IMP + Ammonia + NADP+ <=> GMP + NADPH + H+ (R01134, EC 1.7.1.7). Catalysed by GMP reductase: guaC (NCTC13459_02069).
  Guanine => GMP. GMP + Diphosphate <=> Guanine + 5-Phospho-alpha-D-ribose 1-diphosphate (R01229, EC 2.4.2.8). Catalysed by hypoxanthine phosphoribosyltransferase: hpt.
  dGTP => dGMP. dGTP + H2O <=> dGMP + Diphosphate (R01855, EC 3.6.1.-). Catalysed by XTP/dITP diphosphohydrolase: NCTC13459_00944.
  dGMP <=> Deoxyguanosine. dGMP + H2O <=> Deoxyguanosine + Orthophosphate (R01968, EC 3.1.3.5). Catalysed by 5'-nucleotidase: yfkN_2; 5'/3'-nucleotidase: surE.
  dGMP <=> dGDP. ATP + dGMP <=> ADP + dGDP (R02090, EC 2.7.4.8). Catalysed by guanylate kinase: gmk.
  N6-Succino-2-amino-2'-deoxyadenylate => dZMP. N6-Succino-2-amino-2'-deoxyadenylate <=> dZMP + Fumarate (R12851, EC 4.3.2.2). Catalysed by adenylosuccinate lyase: purB.
  dZMP => dZDP. dZMP + ATP <=> dZDP + ADP (R12852, EC 2.7.4.8). Catalysed by guanylate kinase: gmk.
  dZDP => dZTP. dZDP + ATP <=> dZTP + ADP (R12853, EC 2.7.4.6). Catalysed by nucleoside-diphosphate kinase: ndk.
  Deoxyguanosine <=> Guanine. Deoxyguanosine + Orthophosphate <=> Guanine + 2-Deoxy-D-ribose 1-phosphate (R01969, EC 2.4.2.1). Catalysed by purine-nucleoside phosphorylase: punA; purine-nucleoside phosphorylase: deoD.
  dGTP => Deoxyguanosine. dGTP + H2O <=> Deoxyguanosine + Triphosphate (R01856, EC 3.1.5.1). Catalysed by dGTPase: dgt (NCTC13459_00397).
  GTP => Guanosine 3'-diphosphate 5'-triphosphate. ATP + GTP <=> AMP + Guanosine 3'-diphosphate 5'-triphosphate (R00429, EC 2.7.6.5). Catalysed by GTP diphosphokinase / guanosine-3',5'-bis(diphosphate) 3'-diphosphatase: spoT (NCTC13459_00916).
  Guanosine 3'-diphosphate 5'-triphosphate <=> Guanosine 3',5'-bis(diphosphate). Guanosine 3'-diphosphate 5'-triphosphate + H2O <=> Guanosine 3',5'-bis(diphosphate) + Orthophosphate (R03409, EC 3.6.1.11, 3.6.1.40). Catalysed by exopolyphosphatase / guanosine-5'-triphosphate,3'-diphosphate pyrophosphatase: gppA (NCTC13459_01355).
  Guanosine 3',5'-bis(diphosphate) <=> GDP. Guanosine 3',5'-bis(diphosphate) + H2O <=> GDP + Diphosphate (R00336, EC 3.1.7.2). Catalysed by GTP diphosphokinase / guanosine-3',5'-bis(diphosphate) 3'-diphosphatase: spoT.
  GTP => 3',5'-Cyclic GMP. GTP <=> 3',5'-Cyclic GMP + Diphosphate (R00434, EC 4.6.1.1). Catalysed by adenylate cyclase: NCTC13459_01275, NCTC13459_01718.
  IDP <=> ITP. ATP + IDP <=> ADP + ITP (R00722, EC 2.7.4.6). Catalysed by nucleoside-diphosphate kinase: ndk.
  ITP => IMP. ITP + H2O <=> IMP + Diphosphate (R00720, EC 3.6.1.66). Catalysed by XTP/dITP diphosphohydrolase: NCTC13459_00944.
  alpha-D-Ribose 1-phosphate <=> D-Ribose 5-phosphate (R01057, EC 5.4.2.2). Catalysed by phosphoglucomutase: pgcA (NCTC13459_00776).
  XTP => Xanthosine 5'-phosphate. XTP + H2O <=> Xanthosine 5'-phosphate + Diphosphate (R02720, EC 3.6.1.66). Catalysed by XTP/dITP diphosphohydrolase: NCTC13459_00944.
  dIDP <=> dITP. ATP + dIDP <=> ADP + dITP (R03530, EC 2.7.4.6). Catalysed by nucleoside-diphosphate kinase: ndk.
  dITP => 2'-Deoxyinosine 5'-phosphate. dITP + H2O <=> 2'-Deoxyinosine 5'-phosphate + Diphosphate (R03531, EC 3.6.1.66). Catalysed by XTP/dITP diphosphohydrolase: NCTC13459_00944.
  3'-AMP => Adenosine. 3'-AMP + H2O <=> Adenosine + Orthophosphate (R01562, EC 3.1.3.6). Catalysed by 5'/3'-nucleotidase: surE.
  Guanosine 3'-phosphate => Guanosine. Guanosine 3'-phosphate + H2O <=> Guanosine + Orthophosphate (R02148, EC 3.1.3.6). Catalysed by 5'/3'-nucleotidase: surE.
  Sulfate => Adenylyl sulfate. ATP + Sulfate <=> Diphosphate + Adenylyl sulfate (R00529, EC 2.7.7.4). Catalysed by sulfate adenylyltransferase subunit 1: cysNC (NCTC13459_00177); sulfate adenylyltransferase subunit 2: cysD (NCTC13459_00178).

[Modules complete in this genome]
  De novo purine biosynthesis, PRPP + glutamine => IMP (M00048)
  Adenine ribonucleotide biosynthesis, IMP => ADP,ATP (M00049)
  Guanine ribonucleotide biosynthesis, IMP => GDP,GTP (M00050)
  Deoxyribonucleotide biosynthesis, ADP/GDP/CDP/UDP => dATP/dGTP/dCTP/dUTP (M00053)
  PRPP biosynthesis, ribose-5P => PRPP (M00005)
